MapMan bin: Cell division > meiotic recombination > meiotic double strand break initiation > accessory protein (PRD3/PAIR1)
Species: Manihot esculenta
Database: MapMan bin assignment (MapMan store resource 540)
Identifier: 13.3.2.4
Parent bin: Cell division > meiotic recombination > meiotic double strand break initiation

Genes assigned to this bin (2):
- LOC110615087 (putative recombination initiation defects 3)
- manes.01g256500
